# Valine, leucine and isoleucine biosynthesis - Lathyrus oleraceus (garden pea)
KEGG pathway psat00290
Organism: Lathyrus oleraceus (garden pea) (Eukaryotes > Plants > Eudicots > Pea family)
Genes are placed on KEGG's reference pathway by orthology. The organism may not use every step.
Class: Metabolism > Amino acid metabolism

## Valine/isoleucine biosynthesis, pyruvate => valine / 2-oxobutanoate => isoleucine (module M00019, complete in this genome)
1. Pyruvate => (S)-2-Acetolactate. (S)-2-Acetolactate + CO2 <=> 2 Pyruvate (R00226, EC 2.2.1.6). Catalysed by acetolactate synthase I/II/III large subunit: 127078355, 127078360, 127082392; acetolactate synthase I/III small subunit: 127108061.
2. (S)-2-Acetolactate <=> 3-Hydroxy-3-methyl-2-oxobutanoic acid (R05071, EC 1.1.1.86). Catalysed by ketol-acid reductoisomerase: 127106748.
3. 3-Hydroxy-3-methyl-2-oxobutanoic acid <=> (R)-2,3-Dihydroxy-3-methylbutanoate. (R)-2,3-Dihydroxy-3-methylbutanoate + NADP+ <=> 3-Hydroxy-3-methyl-2-oxobutanoic acid + NADPH + H+ (R04440, EC 1.1.1.86). Catalysed by ketol-acid reductoisomerase: 127106748.
- Alternative to steps 2-3: (S)-2-Acetolactate => (R)-2,3-Dihydroxy-3-methylbutanoate. (R)-2,3-Dihydroxy-3-methylbutanoate + NADP+ <=> (S)-2-Acetolactate + NADPH + H+ (R04439, EC 1.1.1.86). Catalysed by ketol-acid reductoisomerase: 127106748.
4. (R)-2,3-Dihydroxy-3-methylbutanoate => 3-Methyl-2-oxobutanoic acid. (R)-2,3-Dihydroxy-3-methylbutanoate <=> 3-Methyl-2-oxobutanoic acid + H2O (R04441, EC 4.2.1.9). Catalysed by dihydroxy-acid dehydratase: 127078502.
5. 3-Methyl-2-oxobutanoic acid => L-Valine. L-Valine + 2-Oxoglutarate <=> 3-Methyl-2-oxobutanoic acid + L-Glutamate (R01214, EC 2.6.1.42). Catalysed by branched-chain amino acid aminotransferase: 127087963, 127120511, 127106769.
6. New starting compound: 2-Oxobutanoate => (S)-2-Aceto-2-hydroxybutanoate. Pyruvate + 2-Oxobutanoate <=> (S)-2-Aceto-2-hydroxybutanoate + CO2 (R08648, EC 2.2.1.6). Catalysed by acetolactate synthase I/II/III large subunit: 127078355, 127078360, 127082392; acetolactate synthase I/III small subunit: 127108061.
7. (S)-2-Aceto-2-hydroxybutanoate <=> (R)-3-Hydroxy-3-methyl-2-oxopentanoate (R05069, EC 1.1.1.86). Catalysed by ketol-acid reductoisomerase: 127106748.
8. (R)-3-Hydroxy-3-methyl-2-oxopentanoate <=> (R)-2,3-Dihydroxy-3-methylpentanoate. (R)-2,3-Dihydroxy-3-methylpentanoate + NADP+ <=> (R)-3-Hydroxy-3-methyl-2-oxopentanoate + NADPH + H+ (R05068, EC 1.1.1.86). Catalysed by ketol-acid reductoisomerase: 127106748.
9. (R)-2,3-Dihydroxy-3-methylpentanoate => (S)-3-Methyl-2-oxopentanoic acid. (R)-2,3-Dihydroxy-3-methylpentanoate <=> (S)-3-Methyl-2-oxopentanoic acid + H2O (R05070, EC 4.2.1.9). Catalysed by dihydroxy-acid dehydratase: 127078502.
10. (S)-3-Methyl-2-oxopentanoic acid => L-Isoleucine. L-Isoleucine + 2-Oxoglutarate <=> (S)-3-Methyl-2-oxopentanoic acid + L-Glutamate (R02199, EC 2.6.1.42). Catalysed by branched-chain amino acid aminotransferase: 127087963, 127120511, 127106769.

## Leucine biosynthesis, 2-oxoisovalerate => 2-oxoisocaproate (module M00432, complete in this genome)
1. 3-Methyl-2-oxobutanoic acid + Acetyl-CoA => alpha-Isopropylmalate. alpha-Isopropylmalate + CoA <=> Acetyl-CoA + 3-Methyl-2-oxobutanoic acid + H2O (R01213, EC 2.3.3.13). Catalysed by 2-isopropylmalate synthase: 127098515, 127131607.
2. alpha-Isopropylmalate <=> (2R,3S)-3-Isopropylmalate. alpha-Isopropylmalate <=> 2-Isopropylmaleate + H2O (R03968, EC 4.2.1.33). Catalysed by 3-isopropylmalate/(R)-2-methylmalate dehydratase large subunit: 127098345, 127130381; 3-isopropylmalate/(R)-2-methylmalate dehydratase small subunit: 127107604. Then: (2R,3S)-3-Isopropylmalate <=> 2-Isopropylmaleate + H2O (R04001, EC 4.2.1.33). Catalysed by 3-isopropylmalate/(R)-2-methylmalate dehydratase large subunit: 127098345, 127130381; 3-isopropylmalate/(R)-2-methylmalate dehydratase small subunit: 127107604.
3. (2R,3S)-3-Isopropylmalate => 4-Methyl-2-oxopentanoate. (2R,3S)-3-Isopropylmalate + NAD+ <=> (2S)-2-Isopropyl-3-oxosuccinate + NADH + H+ (R04426, EC 1.1.1.85). Catalysed by 3-isopropylmalate dehydrogenase: 127087615. Then: 4-Methyl-2-oxopentanoate + CO2 <=> (2S)-2-Isopropyl-3-oxosuccinate (R01652). Non-enzymatic.

## Isoleucine biosynthesis, pyruvate => 2-oxobutanoate (module M00535, partly present)
1. Pyruvate => (R)-2-Methylmalate. Reaction R07399. No gene is listed for this step.
2. (R)-2-Methylmalate => 2-Methylmaleate. (R)-2-Methylmalate <=> 2-Methylmaleate + H2O (R03896, EC 4.2.1.35). Catalysed by 3-isopropylmalate/(R)-2-methylmalate dehydratase large subunit: 127098345, 127130381; 3-isopropylmalate/(R)-2-methylmalate dehydratase small subunit: 127107604.
3. 2-Methylmaleate => D-erythro-3-Methylmalate. 2-Methylmaleate + H2O <=> D-erythro-3-Methylmalate (R03898, EC 4.2.1.35). Catalysed by 3-isopropylmalate/(R)-2-methylmalate dehydratase large subunit: 127098345, 127130381; 3-isopropylmalate/(R)-2-methylmalate dehydratase small subunit: 127107604.
4. D-erythro-3-Methylmalate => 2-Oxobutanoate. 2-Oxobutanoate + CO2 + NADH + H+ <=> D-erythro-3-Methylmalate + NAD+ (R00994, EC 1.1.1.85). Catalysed by 3-isopropylmalate dehydrogenase: 127087615.

## Further reactions
- L-Threonine => 2-Oxobutanoate. L-Threonine <=> 2-Oxobutanoate + Ammonia (R00996, EC 4.3.1.19). Catalysed by threonine dehydratase: 127098483.
- L-Leucine <=> 4-Methyl-2-oxopentanoate. L-Leucine + 2-Oxoglutarate <=> 4-Methyl-2-oxopentanoate + L-Glutamate (R01090, EC 2.6.1.42). Catalysed by branched-chain amino acid aminotransferase: 127087963, 127120511, 127106769.

## Modules complete in this genome
- Valine/isoleucine biosynthesis, pyruvate => valine / 2-oxobutanoate => isoleucine (M00019)
- Isoleucine biosynthesis, threonine => 2-oxobutanoate => isoleucine (M00570)
- Leucine biosynthesis, 2-oxoisovalerate => 2-oxoisocaproate (M00432)
